L-phenylalanine biosynthesis in Penicillium coprophilum

Class: Amino-acid biosynthesis. Proteins placed by automatic annotation (unreviewed entries).

Sub-pathway: phenylpyruvate from prephenate
Step 1 of 1: prephenate dehydratase (EC 4.2.1.51). Genes: PENCOP_c012G04960 (A0A1V6UCT8)
  prephenate + H(+) = 3-phenylpyruvate + CO2 + H2O [RHEA:21648]
